Biosynthesis of type II polyketide backbone - Streptomyces fagopyri
KEGG pathway sfy01056
Organism: Streptomyces fagopyri (Prokaryotes > Bacteria > Actinomycetota > Streptomyces)
Derived from the reference map by orthology, which does not show that the pathway is active here.
Only part of this genome's gene assignments is listed here.
Class: Metabolism > Metabolism of terpenoids and polyketides

[Reactions]
  Malonyl-CoA => 3,5,7,9,11,13,15-Heptaoxo-hexadecanoyl-[acp]. 8 Malonyl-CoA + Acyl-carrier protein <=> 3,5,7,9,11,13,15-Heptaoxo-hexadecanoyl-[acp] + 8 CO2 + 8 CoA (R09258, EC 2.3.1.-). Catalysed by minimal PKS chain-length factor (CLF/KS beta): GFH48_20450; minimal PKS acyl carrier protein: GFH48_20445.
  3,5,7,9,11,13,15-Heptaoxo-hexadecanoyl-[acp] <=> 7,9,12-Octaketide intermediate 1 (R09259). Catalysed by minimal PKS chain-length factor (CLF/KS beta): GFH48_20450; minimal PKS acyl carrier protein: GFH48_20445.
  Malonamoyl-[acyl-carrier protein] + Malonyl-CoA => 18-Carbamoyl-3,5,7,9,11,13,15,17-octaoxooctadecanoyl-[acp]. Malonamoyl-[acyl-carrier protein] + 8 Malonyl-CoA <=> 18-Carbamoyl-3,5,7,9,11,13,15,17-octaoxooctadecanoyl-[acp] + 8 CO2 + 8 CoA (R11516, EC 2.3.1.260). Catalysed by minimal PKS chain-length factor (CLF/KS beta): GFH48_20450; minimal PKS acyl carrier protein: GFH48_20445.
  Malonyl-CoA => 3,5,7,9,11,13,15,17,19-Nonaoxo-eicosanoyl-[acp]. 10 Malonyl-CoA + Acyl-carrier protein <=> 3,5,7,9,11,13,15,17,19-Nonaoxo-eicosanoyl-[acp] + 10 CO2 + 10 CoA (R06643, EC 2.3.1.235, 2.3.1.-). Catalysed by minimal PKS chain-length factor (CLF/KS beta): GFH48_20450; minimal PKS acyl carrier protein: GFH48_20445.
  Acetyl-CoA + Malonyl-CoA => 3,5,7,9,11,13,15-Heptaoxo-hexadecanoyl-[acp]. Acetyl-CoA + 7 Malonyl-CoA + Acyl-carrier protein <=> 3,5,7,9,11,13,15-Heptaoxo-hexadecanoyl-[acp] + 7 CO2 + 7 CoA (R06635, EC 2.3.1.-). Catalysed by minimal PKS chain-length factor (CLF/KS beta): GFH48_20450; minimal PKS acyl carrier protein: GFH48_20445.
  Butanoyl-CoA + Malonyl-CoA => 3,5,7,9,11,13,15-Heptaoxo-octadecanoyl-[acp]. Butanoyl-CoA + 7 Malonyl-CoA + Acyl-carrier protein <=> 3,5,7,9,11,13,15-Heptaoxo-octadecanoyl-[acp] + 7 CO2 + 7 CoA (R06637, EC 2.3.1.-). Catalysed by minimal PKS chain-length factor (CLF/KS beta): GFH48_20450; minimal PKS acyl carrier protein: GFH48_20445.
  Malonyl-CoA + Propanoyl-CoA => 3,5,7,9,11,13,15,17,19-Nonaoxo-henicosanoyl-[acp]. Propanoyl-CoA + 9 Malonyl-CoA + Acyl-carrier protein <=> 3,5,7,9,11,13,15,17,19-Nonaoxo-henicosanoyl-[acp] + 9 CO2 + 9 CoA (R06644, EC 2.3.1.-). Catalysed by minimal PKS chain-length factor (CLF/KS beta): GFH48_20450; minimal PKS acyl carrier protein: GFH48_20445.
  Butanoyl-CoA + Malonyl-CoA => 3,5,7,9,11,13,15,17,19-Nonaoxo-docosanoyl-[acp]. Butanoyl-CoA + 9 Malonyl-CoA + Acyl-carrier protein <=> 3,5,7,9,11,13,15,17,19-Nonaoxo-docosanoyl-[acp] + 9 CO2 + 9 CoA (R06645, EC 2.3.1.-). Catalysed by minimal PKS chain-length factor (CLF/KS beta): GFH48_20450; minimal PKS acyl carrier protein: GFH48_20445.
